IMP biosynthesis via salvage pathway in Echinococcus granulosus

Class: Purine metabolism. Proteins placed by automatic annotation (unreviewed entries).

Sub-pathway: IMP from AMP
Step 1 of 1: AMP deaminase (EC 3.5.4.6). Genes: EGR_08262 (W6U8S2)
  AMP + H2O + H(+) = IMP + NH4(+) [RHEA:14777]

Sub-pathway: IMP from hypoxanthine
Step 1 of 1: hypoxanthine phosphoribosyltransferase (EC 2.4.2.8). Genes: EGR_06016 (W6UDN4), EGR_06015 (W6ULW2)
  IMP + diphosphate = hypoxanthine + 5-phospho-alpha-D-ribose 1-diphosphate [RHEA:17973]
